A KEGG organism pathway
Organism: Paenilisteria weihenstephanensis (Prokaryotes > Bacteria > Bacilli > Paenilisteria)
Projected from a reference pathway through KEGG orthologs, so not all of it need apply to this organism.

Reaction sequence 1
(1) Tetrahydrofolate <=> 5,10-Methylenetetrahydrofolate. 5,10-Methylenetetrahydrofolate + Glycine + H2O <=> Tetrahydrofolate + L-Serine (R00945, EC 2.1.2.1). Catalysed by glycine hydroxymethyltransferase: UE46_02440.
(2) 5,10-Methylenetetrahydrofolate <=> 5,10-Methenyltetrahydrofolate. 5,10-Methylenetetrahydrofolate + NADP+ <=> 5,10-Methenyltetrahydrofolate + NADPH (R01220, EC 1.5.1.5). Catalysed by methylenetetrahydrofolate dehydrogenase (NADP+) / methenyltetrahydrofolate cyclohydrolase: UE46_08550.
(3) 5,10-Methenyltetrahydrofolate <=> 10-Formyltetrahydrofolate. 5,10-Methenyltetrahydrofolate + H2O <=> 10-Formyltetrahydrofolate + H+ (R01655, EC 3.5.4.9). Catalysed by methylenetetrahydrofolate dehydrogenase (NADP+) / methenyltetrahydrofolate cyclohydrolase: UE46_08550.
(4) 10-Formyltetrahydrofolate <=> Tetrahydrofolate. Tetrahydrofolate + Formate + ATP <=> ADP + Orthophosphate + 10-Formyltetrahydrofolate (R00943, EC 6.3.4.3). Catalysed by formate--tetrahydrofolate ligase: UE46_07115.

Further reactions
* 5-Methyltetrahydrofolate <=> Tetrahydrofolate. 5-Methyltetrahydrofolate + L-Homocysteine <=> Tetrahydrofolate + L-Methionine (R00946, EC 2.1.1.13). Catalysed by methionine synthase / methylenetetrahydrofolate reductase (NADH): UE46_10340.
* Tetrahydrofolate <=> 5,10-Methylenetetrahydrofolate. [Protein]-S8-aminomethyldihydrolipoyllysine + Tetrahydrofolate <=> Dihydrolipoylprotein + 5,10-Methylenetetrahydrofolate + Ammonia (R04125, EC 2.1.2.10). Catalysed by glycine cleavage system T protein (aminomethyltransferase): UE46_08615.
* 5,10-Methylenetetrahydrofolate <=> Dihydrofolate. dUMP + 5,10-Methylenetetrahydrofolate <=> Dihydrofolate + dTMP (R02101, EC 2.1.1.45). Catalysed by thymidylate synthase: UE46_07125.
* Dihydrofolate <=> Tetrahydrofolate. Tetrahydrofolate + NAD+ <=> Dihydrofolate + NADH + H+ (R00936, EC 1.5.1.3). Catalysed by dihydrofolate reductase: UE46_07130.
* Dihydrofolate <=> Tetrahydrofolate. Tetrahydrofolate + NADP+ <=> Dihydrofolate + NADPH + H+ (R00939, EC 1.5.1.3). Catalysed by dihydrofolate reductase: UE46_07130.
* 5,10-Methylenetetrahydrofolate => 5-Methyltetrahydrofolate. 5-Methyltetrahydrofolate + NAD+ <=> 5,10-Methylenetetrahydrofolate + NADH + H+ (R07168, EC 1.5.1.54). Catalysed by methionine synthase / methylenetetrahydrofolate reductase (NADH): UE46_10340.
* 5,10-Methenyltetrahydrofolate => Folinic acid. Folinic acid <=> 5,10-Methenyltetrahydrofolate + H2O (R02300, EC 2.1.2.10). Catalysed by glycine cleavage system T protein (aminomethyltransferase): UE46_08615.
* Folinic acid => 5,10-Methenyltetrahydrofolate. ATP + Folinic acid + H+ <=> ADP + Orthophosphate + 5,10-Methenyltetrahydrofolate (R02301, EC 6.3.3.2). Catalysed by 5-formyltetrahydrofolate cyclo-ligase: UE46_08690.
* 5,10-Methenyltetrahydrofolate => Tetrahydrofolate. 5'-Phosphoribosylglycinamide + 5,10-Methenyltetrahydrofolate + H2O <=> 5'-Phosphoribosyl-N-formylglycinamide + Tetrahydrofolate (R04326, EC 2.1.2.2). Catalysed by phosphoribosylglycinamide formyltransferase 1: UE46_11445.
* 10-Formyltetrahydrofolate => Tetrahydrofolate. L-Methionyl-tRNA + 10-Formyltetrahydrofolate <=> Tetrahydrofolate + N-Formylmethionyl-tRNA (R03940, EC 2.1.2.9). Catalysed by methionyl-tRNA formyltransferase: UE46_07480.
* 10-Formyltetrahydrofolate <=> Tetrahydrofolate. 10-Formyltetrahydrofolate + 5'-Phosphoribosylglycinamide <=> Tetrahydrofolate + 5'-Phosphoribosyl-N-formylglycinamide (R04325, EC 2.1.2.2). Catalysed by phosphoribosylglycinamide formyltransferase 1: UE46_11445.
* 10-Formyltetrahydrofolate <=> Tetrahydrofolate. 10-Formyltetrahydrofolate + 1-(5'-Phosphoribosyl)-5-amino-4-imidazolecarboxamide <=> Tetrahydrofolate + 1-(5'-Phosphoribosyl)-5-formamido-4-imidazolecarboxamide (R04560, EC 2.1.2.3). Catalysed by phosphoribosylaminoimidazolecarboxamide formyltransferase / IMP cyclohydrolase: purH (UE46_11440).
* Folate => Tetrahydrofolate. Tetrahydrofolate + 2 NAD+ <=> Folate + 2 NADH + 2 H+ (R00937, EC 1.5.1.3). Catalysed by dihydrofolate reductase: UE46_07130.
* Folate => Tetrahydrofolate. Tetrahydrofolate + 2 NADP+ <=> Folate + 2 NADPH + 2 H+ (R00940, EC 1.5.1.3). Catalysed by dihydrofolate reductase: UE46_07130.
* Folate <=> Dihydrofolate. Dihydrofolate + NAD+ <=> Folate + NADH + H+ (R02235, EC 1.5.1.3). Catalysed by dihydrofolate reductase: UE46_07130.
* Folate <=> Dihydrofolate. Dihydrofolate + NADP+ <=> Folate + NADPH + H+ (R02236, EC 1.5.1.3). Catalysed by dihydrofolate reductase: UE46_07130.

Name of this pathway: One carbon pool by folate - Paenilisteria weihenstephanensis
KEGG pathway lwi00670
Class: Metabolism > Metabolism of cofactors and vitamins

Modules complete in this genome
* C1-unit interconversion, prokaryotes (M00140)
* Glycine cleavage system (M00621)
